Clusters of the STRING functional association network
Organism: Cobetia marina
Each line gives the genes, then the name.

maeA, AOM00292.1, oadG, oadA, oadB, AOM00598.1, pckA, ppsA, aspA, AOM01254.1, ppc, oadA-2, AOM02037.1 -> Mixed, incl. Oxaloacetate decarboxylase activity, and Fumarate hydratase activity
rpsL, rpsG, fusA, rpsJ, rpsN, rpsB, rpsO -> Mixed, incl. Small ribosomal subunit, and Elongation factor G C-terminus
oadG, oadA, oadB, oadA-2, AOM02037.1 -> Conserved carboxylase domain, and Decarboxylation-driven active transmembrane transporter activity
maeA, AOM00292.1, AOM00598.1, aspA, AOM01254.1 -> Malate dehydrogenase activity, and Fumarate hydratase activity
phbB, AOM00366.1, AOM00712.1, AOM00713.1, AOM02842.1, liuB, liuA, fadE9, AOM00727.1, AOM00728.1, mmsB, AOM01232.1, etfA-2, etfB_2, AOM01977.1, AOM02077.1, fadE, fadA, fadB, AOM02238.1, AOM02242.1, phbA-1 -> Mixed, incl. Enoyl-CoA hydratase/isomerase, and Acyl-CoA dehydrogenase, N-terminal domain
phbB, AOM00366.1, AOM01232.1, etfA-2, etfB_2, AOM01977.1, AOM02077.1, fadE, fadA, fadB, AOM02238.1, AOM02242.1, phbA-1 -> Lipid oxidation, and Acyl-CoA dehydrogenase, C-terminal domain
phbB, fadE, fadA, fadB, AOM02242.1, phbA-1 -> Thiolase, and Caprolactam degradation
AOM00712.1, AOM00713.1, AOM02842.1, liuB, liuA -> Leucine catabolic process, and ATP-grasp domain
AOM00074.1, AOM02713.1, pssA, sdaB, AOM02792.1, aceA, eutB, serB, AOM01089.1, AOM01446.1, gloB, AOM01574.1, aldA, AOM01688.1, dsdA, glcD, glcE, glcF, AOM01803.1, AOM03129.1, gloA, AOM02081.1, AOM03169.1, AOM02466.1, metXS, metW, glcB, ilvA -> Mixed, incl. Glyoxylate and dicarboxylate metabolism, and Lactate metabolic process
AOM00074.1, AOM02713.1, AOM02792.1, aceA, AOM01089.1, AOM01446.1, AOM01574.1, aldA, glcD, glcE, glcF, AOM01803.1, AOM03129.1, AOM02081.1, AOM03169.1, glcB -> FAD-linked oxidase-like, C-terminal, and Glyoxylate and dicarboxylate metabolism
AOM02792.1, aceA, AOM01446.1, AOM01574.1, aldA, glcD, glcE, glcF, AOM03129.1, AOM03169.1, glcB -> Glyoxylate and dicarboxylate metabolism
AOM02792.1, AOM01446.1, AOM01574.1, aldA, AOM03129.1, AOM03169.1 -> Glyoxylate reductase activity, and Phosphoglycolate phosphatase-like, domain 2
aceA, glcD, glcE, glcF, glcB -> FAD-linked oxidase-like, C-terminal, and Oxidation
pssA, sdaB, eutB, serB, gloB, AOM01688.1, dsdA, gloA, AOM02466.1, metXS, metW, ilvA -> Mixed, incl. Ammonia-lyase activity, and Ketone catabolic process
pssA, sdaB, eutB, serB, ilvA -> L-threonine ammonia-lyase activity, and CDP-alcohol phosphatidyltransferase activity
gloB, AOM01688.1, dsdA, gloA, AOM02466.1 -> Ketone catabolic process, and L-methylmalonyl-CoA metabolic process
glmU, glmR, fba, pgk, gapA, algC, eno, cra, ptsP, AOM00475.1, fruA, AOM00485.1, AOM00486.1, ptsP-2, AOM00612.1, pgi, AOM00614.1, glk, edd, gap, nudE, nudF, pgi_2, uxuA, AOM02912.1, AOM02913.1, AOM01123.1, AOM02942.1, AOM01636.1, AOM01637.1, AOM01639.1, AOM01676.1, AOM01698.1, AOM03057.1, xylB, AOM01806.1, AOM03082.1, AOM03083.1, AOM01810.1, AOM02019.1, pyk, pfp, eda_2, pgl, zwf, raiA, ptsN, ptsH, prs, AOM03171.1, tal, gnd, tpiA, gpmI, rpiA, AOM02657.1 -> Mixed, incl. Pentose phosphate pathway, and Glycolysis / Gluconeogenesis
glmR, fba, pgk, gapA, algC, eno, cra, ptsP, AOM00475.1, fruA, AOM00485.1, AOM00486.1, ptsP-2, AOM00612.1, pgi, AOM00614.1, glk, edd, gap, pgi_2, uxuA, AOM02912.1, AOM02913.1, AOM01123.1, AOM02942.1, AOM01639.1, AOM01698.1, AOM03057.1, AOM02019.1, pyk, pfp, eda_2, pgl, zwf, raiA, ptsN, ptsH, AOM03171.1, tal, gnd, tpiA, gpmI, rpiA, AOM02657.1 -> Mixed, incl. Pentose phosphate pathway, and Phosphotransferase system (PTS)
fba, pgk, gapA, algC, eno, AOM00485.1, AOM00612.1, pgi, AOM00614.1, glk, edd, gap, pgi_2, uxuA, AOM02912.1, AOM02913.1, AOM02942.1, AOM01639.1, AOM02019.1, pyk, pfp, eda_2, pgl, zwf, AOM03171.1, tal, gnd, tpiA, gpmI, rpiA -> Pentose phosphate pathway, and Glycolytic process
fba, pgk, algC, eno, AOM00485.1, AOM00612.1, pgi, AOM00614.1, glk, edd, gap, pgi_2, AOM02912.1, AOM02913.1, AOM02942.1, AOM02019.1, pyk, pfp, eda_2, pgl, zwf, tal, gnd, tpiA, gpmI -> Pentose phosphate pathway, and Glycolytic process
fba, pgk, algC, eno, AOM00612.1, pgi, AOM00614.1, glk, gap, pgi_2, AOM02942.1, AOM02019.1, pyk, pfp, tal, tpiA, gpmI -> Glycolysis, and Glyceraldehyde-3-phosphate dehydrogenase, type I
fba, pgk, eno, gap, pgi_2, AOM02942.1, AOM02019.1, pyk, pfp, tal, tpiA, gpmI -> Glycolysis, and Glyceraldehyde-3-phosphate dehydrogenase, type I
fba, pgk, gap, AOM02942.1, tpiA -> Glyceraldehyde-3-phosphate dehydrogenase, type I, and Glycolysis
eno, pgi_2, pyk, pfp, tal, gpmI -> Glycolytic process
algC, AOM00612.1, pgi, AOM00614.1, glk -> Starch and sucrose metabolism
AOM00485.1, edd, eda_2, pgl, zwf, gnd -> Pentose-phosphate shunt, and Shikimate kinase
rplU, rpmA, rpsP, rplS, rplI, rpsR, rpsF -> Ribosome
gapA, uxuA, AOM01639.1, AOM03171.1, rpiA -> Pentose-phosphate shunt, and Glucuronate catabolic process
glmR, cra, ptsP, AOM00475.1, fruA, ptsP-2, AOM01123.1, AOM01698.1, AOM03057.1, raiA, ptsN, ptsH, AOM02657.1 -> Phosphotransferase system (PTS), and LacI-type HTH domain
ptsP, AOM00475.1, fruA, ptsP-2, ptsH -> Phosphotransferase system (PTS)
AOM01636.1, AOM01637.1, AOM01676.1, xylB, AOM01806.1, AOM03082.1, AOM03083.1, AOM01810.1 -> Mixed, incl. Cytosine permease, and Carbohydrate kinase, FGGY
fabB, fabA, accA, AOM02747.1, AOM00378.1, fabV, AOM00566.1, AOM02807.1, fabF_2, fabG-3, AOM00568.1, AOM00569.1, AOM00570.1, AOM00571.1, AOM00572.1, AOM00573.1, BFX80_RS03900, AOM02809.1, AOM00575.1, AOM00576.1, acpP, AOM00578.1, AOM00579.1, AOM00580.1, fabG, AOM02813.1, AOM00709.1, AOM01036.1, AOM01070.1, AOM01117.1, AOM01159.1, AOM01184.1, AOM02929.1, fabI, AOM01435.1, AOM01672.1, AOM01673.1, AOM01674.1, AOM03049.1, AOM01675.1, AOM01689.1, AOM01727.1, AOM01728.1, accD, fabF, acpP-2, fabG-2, fabD, AOM02032.1, AOM02033.1, AOM02034.1, accB, accC, AOM03192.1 -> Mixed, incl. Fatty acid biosynthesis, and Phosphopantetheine
fabB, fabA, accA, AOM02747.1, AOM00378.1, fabV, AOM00566.1, AOM02807.1, fabF_2, fabG-3, AOM00568.1, AOM00569.1, AOM00570.1, AOM00571.1, AOM00572.1, AOM00573.1, BFX80_RS03900, AOM02809.1, AOM00575.1, AOM00576.1, acpP, AOM00578.1, AOM00579.1, AOM00580.1, fabG, AOM02813.1, AOM00709.1, AOM01036.1, AOM01070.1, AOM01117.1, AOM01184.1, AOM02929.1, fabI, AOM01435.1, AOM01672.1, AOM01673.1, AOM01674.1, AOM03049.1, AOM01675.1, AOM01689.1, accD, fabF, acpP-2, fabG-2, fabD, accB, accC, AOM03192.1 -> Mixed, incl. Fatty acid biosynthesis, and Phosphopantetheine
fabB, fabA, accA, AOM02747.1, AOM00378.1, fabV, AOM00566.1, AOM02807.1, fabF_2, fabG-3, AOM00568.1, AOM00569.1, AOM00570.1, AOM00571.1, AOM00572.1, AOM00573.1, BFX80_RS03900, AOM02809.1, AOM00575.1, AOM00576.1, acpP, AOM00578.1, AOM00579.1, AOM00580.1, fabG, AOM02813.1, AOM00709.1, AOM01036.1, AOM01070.1, AOM01117.1, AOM01184.1, AOM02929.1, fabI, AOM01435.1, accD, fabF, acpP-2, fabG-2, fabD, accB, accC, AOM03192.1 -> Mixed, incl. Fatty acid biosynthesis, and Phosphopantetheine
fabB, fabA, accA, AOM02747.1, fabV, AOM00566.1, AOM02807.1, fabF_2, fabG-3, AOM00568.1, AOM00569.1, AOM00570.1, AOM00571.1, AOM00572.1, AOM00573.1, BFX80_RS03900, AOM02809.1, AOM00575.1, AOM00576.1, acpP, AOM00578.1, AOM00579.1, AOM00580.1, AOM01036.1, AOM01070.1, AOM01117.1, fabI, accD, fabF, acpP-2, fabG-2, fabD, accB, accC, AOM03192.1 -> Fatty acid biosynthesis, and Phosphopantetheine
fabB, fabA, accA, AOM02747.1, fabV, AOM00566.1, AOM00569.1, AOM01036.1, fabI, accD, fabF, acpP-2, fabG-2, fabD, accB, accC, AOM03192.1 -> Fatty acid biosynthesis, and Beta-ketoacyl synthase, C-terminal
fabB, fabA, fabV, AOM00566.1, AOM00569.1, AOM01036.1, fabI, fabF, acpP-2, fabG-2, fabD -> Fatty acid synthase activity, and Phosphopantetheine
fabB, AOM00569.1, fabI, acpP-2, fabD -> Fatty acid synthase activity
accA, AOM02747.1, accD, accB, accC -> acetyl-CoA carboxylase complex
AOM02807.1, fabF_2, fabG-3, AOM00568.1, AOM00571.1, AOM00572.1, AOM00573.1, BFX80_RS03900, AOM02809.1, AOM00575.1, AOM00576.1, acpP, AOM00578.1, AOM00579.1, AOM00580.1 -> Mixed, incl. Acyl carrier activity, and Beta-ketoacyl synthase, N-terminal
